Amino Acid Metabolism in Faecalicatena contorta 2789STDY5834876
Subsystem of EMBL GEMs Faecalicatena contorta 2789STDY5834876, a genome-scale metabolic model of Faecalicatena contorta 2789STDY5834876. It holds 6 reactions and 6 genes.
The model file names no subsystems; reactions are grouped by the subsystem or pathway that their identifiers have in BiGG, VMH, KEGG or MetaCyc, so a group may be only a fragment of its pathway.

- L-Aspartate 4-semialdehyde + H+ + Nicotinamide adenine dinucleotide phosphate - reduced + Putrescine -> H2O + Nicotinamide adenine dinucleotide phosphate + Carboxyspermidine in the cytosol. Carboxyspermidine dehydrogenase (EC 1.5.1.43), encoded by WP_050642666.1.
- H+ + Carboxyspermidine -> CO2 + Spermidine in the cytosol. Carboxynorspermidine decarboxylase (EC 4.1.1.96), encoded by WP_050642665.1.
- N2-Acetyl-L-ornithine + L-Glutamate <-> N-Acetyl-L-glutamate + Ornithine in the cytosol. Ornithine transacetylase (EC 2.3.1.35), encoded by WP_055154800.1.
- ATP + Coenzyme A + 4-Hydroxyphenylacetate -> AMP + Diphosphate + 4 Hydroxyphenylacetyl CoA C29H42N7O18P3S in the cytosol. Phenylacetate-CoA ligase (hydroxyphenylacetate) (EC 6.2.1.-), encoded by WP_050639980.1 or WP_050639984.1 or WP_055153090.1.
- ATP + Coenzyme A + Indole 3 acetate -> AMP + Diphosphate + S-2-(indol-3-yl)acetyl-CoA in the cytosol. Phenylacetate-CoA ligase (indoleacetate), encoded by WP_050639980.1 or WP_050639984.1 or WP_055153090.1.
- L-Homoserine + O-Phospho-L-serine -> O-Phospho-L-homoserine + L-Serine in the cytosol. Phosphoserine:homoserine phosphotransferase, no gene assigned.

Genes: WP_050642665.1, WP_050642666.1, WP_055154800.1, WP_050639980.1, WP_050639984.1, WP_055153090.1